A KEGG organism pathway
Organism: Stanieria sp. NIES-3757 (Prokaryotes > Bacteria > Cyanobacteriota > Stanieria)
The steps and any description are KEGG's general ones. This genome's genes are matched to them by orthology.

Genes:
* STA3757_40180: DNA-directed RNA polymerase, beta subunit [K03043; EC 2.7.7.6]
* STA3757_40160: DNA-directed RNA polymerase, beta'' subunit [K03046; EC 2.7.7.6]
* STA3757_40170: DNA-directed RNA polymerase, gamma subunit [K03046; EC 2.7.7.6]
* rpoA (STA3757_44680): DNA-directed RNA polymerase, alpha subunit [K03040; EC 2.7.7.6]
* STA3757_20250: putative RNA polymerase, omega subunit [K03060; EC 2.7.7.6]

Name of this pathway: RNA polymerase - Stanieria sp. NIES-3757
KEGG pathway stan03020
Class: Genetic Information Processing > Transcription
